Oxidative phosphorylation - Spiroplasma eriocheiris
KEGG pathway seri00190
Organism: Spiroplasma eriocheiris (Prokaryotes > Bacteria > Mycoplasmatota > Spiroplasma)
The steps and any description are KEGG's general ones. This genome's genes are matched to them by orthology.
Class: Metabolism > Energy metabolism

## Genes
* atpA (SERIO_v1c01190): F0F1 ATP synthase subunit alpha [K02111; EC 7.1.2.2, 7.2.2.1]
* atpD (SERIO_v1c01210): F0F1 ATP synthase subunit beta [K02112; EC 7.1.2.2, 7.2.2.1]
* atpG (SERIO_v1c01200): F0F1 ATP synthase subunit gamma [K02115]
* atpH (SERIO_v1c01180): F0F1 ATP synthase subunit delta [K02113]
* atpC (SERIO_v1c01220): F0F1 ATP synthase subunit epsilon [K02114]
* atpB (SERIO_v1c01150): F0F1 ATP synthase subunit A [K02108]
* atpF (SERIO_v1c01170): F0F1 ATP synthase subunit B [K02109]
* atpE (SERIO_v1c09730): F0F1 ATP synthase subunit C [K02110]
* atpE (SERIO_v1c01160): F0F1 ATP synthase subunit C [K02110]
* ppa (SERIO_v1c04660): inorganic pyrophosphatase [K01507; EC 3.6.1.1]

## Modules complete in this genome
* F-type ATPase, prokaryotes and chloroplasts (M00157)
